MapMan bin: Cytoskeleton organisation > nuclear dynamics > nuclear movement > SUN-WIP cytoskeleton-nucleoskeleton-linker complex
Species: Cenchrus purpureus
Database: MapMan bin assignment (PLAZA 5.0)
Identifier: 20.4.2.1
Parent bin: Cytoskeleton organisation > nuclear dynamics > nuclear movement
Child terms with annotated genes: Cytoskeleton organisation > nuclear dynamics > nuclear movement > SUN-WIP cytoskeleton-nucleoskeleton-linker complex > inner nuclear envelope component Cter-SUN (6); Cytoskeleton organisation > nuclear dynamics > nuclear movement > SUN-WIP cytoskeleton-nucleoskeleton-linker complex > outer nuclear envelope component WIP (5)

Cytoskeleton organisation > nuclear dynamics > nuclear movement > SUN-WIP cytoskeleton-nucleoskeleton-linker complex > inner nuclear envelope component Cter-SUN (6):
- GWHGAORA015547
- GWHGAORA033064
- GWHGAORA041895
- GWHGAORA058499
- GWHGAORA058533
- GWHGAORA058558

Cytoskeleton organisation > nuclear dynamics > nuclear movement > SUN-WIP cytoskeleton-nucleoskeleton-linker complex > outer nuclear envelope component WIP (5):
- GWHGAORA007735
- GWHGAORA011841
- GWHGAORA022641
- GWHGAORA048047
- GWHGAORA061975
